# beta-Lactam resistance - Cytobacillus pseudoceanisediminis
KEGG pathway cpss01501
Organism: Cytobacillus pseudoceanisediminis (Prokaryotes > Bacteria > Bacilli > Cytobacillus)
Derived from the reference map by orthology, which does not show that the pathway is active here.
Only part of this genome's gene assignments is listed here.
Class: Human Diseases > Drug resistance: antimicrobial

The beta-lactam antibiotics are the most widely used group of antibiotics, which exert their effect by interfering with the structural crosslinking of peptidoglycans in bacterial cell walls. Over the past decades, a rapid increase in the number of beta-lactam-resistant clinical isolates is observed. Bacterial resistance to beta-lactam antibiotics can be achieved by any of the following strategies: producing inactivating enzymes called beta-lactamases, altering the beta-lactam targets of penicillin-binding proteins (PBPs), reducing transport of beta-lactams into the periplasmic space via changes in porins, and using the mechanisms for exclusion of beta-lactams by way of efflux pumps. Resistance may result from intrinsic properties of organisms, through gene mutations, and through plasmid- and transposon-specified genes.

Interactions and regulation (reference wiring, genes placed by orthology):
M5V91_03060 [nagZ] indirectly inhibits blaI.
blaI represses expression of bla.
blaOXA inhibits beta-Lactam antibiotics.
bla inhibits beta-Lactam antibiotics.

Genes:
M5V91_03060: glycoside hydrolase family 3 protein [K01207; EC 3.2.1.52]
blaI (M5V91_18840): BlaI family transcriptional regulator, penicillinase repressor [K02171]
bla (M5V91_18830): beta-lactamase class A [K17836; EC 3.5.2.6]
blaOXA (M5V91_06340): beta-lactamase class D [K17838; EC 3.5.2.6]

Modules complete in this genome:
beta-Lactam resistance, Bla system (M00627)
